A KEGG organism pathway
Organism: Anaeromyxobacter oryzae (Prokaryotes > Bacteria > Myxococcota > Anaeromyxobacter)
The steps and any description are KEGG's general ones. This genome's genes are matched to them by orthology.

## Interactions and regulation (reference wiring, genes placed by orthology)
Sulfate/Thiosulfate is linked to the complex of cysA + cysW + cysU (relation type not given).
Orthophosphate is linked to the complex of pstB + AMOR_30030 [pstA] + AMOR_30020 [pstC] + AMOR_30010 [pstS] (relation type not given).
Tungstate is linked to the complex of AMOR_10590 [tupB] + AMOR_10600 [tupA] (relation type not given).
Orthophosphoric monoester is linked to the complex of AMOR_22200 [phnC] + AMOR_22210 [phnE] + AMOR_22220 [phnD] (relation type not given).
Lipopolysaccharide is linked to AMOR_07030 [wzt] (relation type not given).
Alkanesulfonate is linked to the complex of ssuB/AMOR_30130 [ssuB] + AMOR_13860 [ssuC]/AMOR_13870 [ssuC]/AMOR_30120 [ssuC] + ssuA/AMOR_13880 [ssuA] (relation type not given).
Spermidine/Putrescine is linked to modC (relation type not given).
Fe3+ is linked to AMOR_31780 [afuA] (relation type not given).
Molybdate is linked to the complex of AMOR_31590 [modB] + AMOR_31600 [modA] (relation type not given).
Lipoprotein is linked to lolD2/lolD (relation type not given).
Lipopolysaccharide is linked to lptB (relation type not given).
Maltose/Maltodextrin is linked to ugpC group (ugpC, AMOR_06270 [malK], AMOR_44630 [malK], AMOR_04190 [msmX], AMOR_04200 [msmX], AMOR_22420 [msmX]) (relation type not given).
Betaine/Choline/L-Proline is linked to the complex of AMOR_42820 [opuA] + yehZ (relation type not given).
Galactose oligosaccharide/Cyclomaltodextrin/Maltodextrin is linked to the complex of ugpC group + AMOR_22390 [ganQ] (relation type not given).
L-Valine/L-Leucine/L-Isoleucine is linked to the complex of livF group (livF, AMOR_06600 [livF], AMOR_17430 [livF], AMOR_23940 [livF], AMOR_44910 [livF]) + AMOR_03050 [livG] group (AMOR_03050 [livG], AMOR_06590 [livG], AMOR_17440 [livG], AMOR_23950 [livG], AMOR_44900 [livG]) + AMOR_06580 [livM]/AMOR_17400 [livM]/AMOR_23960 [livM] + AMOR_03040 [livH] group (AMOR_03040 [livH], AMOR_06570 [livH], AMOR_17410 [livH], AMOR_23970 [livH]) + AMOR_03030 [livK] group (AMOR_03030 [livK], AMOR_06560 [livK], AMOR_17420 [livK], AMOR_23980 [livK], AMOR_44740 [livK]) (relation type not given).
Melibiose/Raffinose/Isomaltotriose is linked to AMOR_04190 [msmX] group (ugpC, AMOR_04190 [msmX], AMOR_04200 [msmX], AMOR_22420 [msmX]) (relation type not given).
Mannitol/D-Sorbitol is linked to the complex of ugpC group + AMOR_06260 [smoG] + AMOR_06250 [smoF] + AMOR_06240 [smoE] (relation type not given).
Urea is linked to the complex of AMOR_14870 [urtE] + AMOR_14880 [urtD] + AMOR_14890 [urtC] + AMOR_14900 [urtB] (relation type not given).
Sucrose/Maltose/alpha,alpha-Trehalose is linked to AMOR_04190 [msmX] group (relation type not given).
alpha,alpha-Trehalose/Maltose is linked to the complex of AMOR_06270 [malK]/AMOR_44630 [malK] + thuG + thuF + AMOR_44600 [thuE] (relation type not given).
Cellobiose is linked to AMOR_04190 [msmX] group (relation type not given).
alpha-1,5-L-Arabinobiose/alpha-1,5-L-Arabinotriose/alpha-1,5-L-Arabinotetraose is linked to AMOR_04190 [msmX] group (relation type not given).
Chitobiose is linked to AMOR_04190 [msmX] group (relation type not given).
Phospholipid is linked to the complex of AMOR_56950 [mlaF] group (AMOR_56950 [mlaF], AMOR_05200 [mlaF], AMOR_13440 [mlaF], AMOR_37450 [mlaF]) + AMOR_56960 [mlaE] group (AMOR_56960 [mlaE], AMOR_05190 [mlaE], AMOR_13450 [mlaE], AMOR_37460 [mlaE]) + AMOR_37440 [mlaD] group (AMOR_37440 [mlaD], AMOR_05210 [mlaD], AMOR_13430 [mlaD], AMOR_56940 [mlaD]) (relation type not given).
D-Glucose/D-Mannose is linked to the complex of AMOR_04190 [msmX] group + AMOR_19720 [gtsC]/AMOR_47290 [gtsC] + AMOR_19730 [gtsB]/AMOR_47300 [gtsB] + AMOR_19740 [gtsA]/AMOR_47310 [gtsA] (relation type not given).
Adenosine/Inosine/Uridine is linked to the complex of AMOR_02770 [bmpA] + AMOR_02760 [nupC] + AMOR_02740 [nupA] + AMOR_02750 [nupB] (relation type not given).
D-Xylose is linked to the complex of AMOR_01940 [xylH] + AMOR_01960 [xylF] (relation type not given).
AI-2/D-Ribose/D-Xylose is linked to the complex of rbsA_1 group (rbsA_1, AMOR_02430 [rbsA], AMOR_02930 [rbsA], AMOR_44270 [rbsA]) + rbsC group (rbsC, AMOR_02920 [rbsC], AMOR_18850 [rbsC], AMOR_44040 [rbsC], AMOR_44280 [rbsC]) + rbsB group (rbsB, AMOR_02940 [rbsB], AMOR_18860 [rbsB], AMOR_44260 [rbsB]) (relation type not given).
Cobalt ion is linked to AMOR_08070 [cbiO] (relation type not given).
Nickel is linked to AMOR_08070 [cbiO] (relation type not given).
D-Fructose is linked to the complex of AMOR_04260 [frcA] + AMOR_04250 [frcC] + AMOR_04240 [frcB] (relation type not given).
D-Rhamnose is linked to rbsA_2 (relation type not given).

## Genes
cysP (AMOR_01830): sulfate ABC transporter substrate-binding protein [K23163]
cysU (AMOR_01780): sulfate ABC transporter permease subunit CysT [K02046]
cysW (AMOR_01790): sulfate ABC transporter permease subunit CysW [K02047]
cysA (AMOR_01800): sulfate/thiosulfate import ATP-binding protein CysA [K02045; EC 7.3.2.3]
AMOR_10600: tungsten ABC transporter substrate-binding protein [K05772]
AMOR_10590: ABC transporter permease [K05773]
AMOR_13880: sulfate ester-binding protein [K15553]
ssuA (AMOR_30110): sulfonate ABC transporter substrate-binding protein [K15553]
AMOR_13860: hypothetical protein [K15554]
AMOR_13870: hypothetical protein [K15554]
AMOR_30120: sulfate ABC transporter permease [K15554]
ssuB (AMOR_13850): sulfonate ABC transporter ATP-binding protein [K15555; EC 7.6.2.14]
AMOR_30130: hypothetical protein [K15555; EC 7.6.2.14]
AMOR_31600: molybdate ABC transporter substrate-binding protein [K02020]
AMOR_31590: molybdenum ABC transporter permease subunit [K02018]
AMOR_31780: ABC transporter substrate-binding protein [K02012]
modC (AMOR_31580): molybdenum import ATP-binding protein ModC [K11072; EC 7.6.2.11]
yehZ (AMOR_42830): amino acid ABC transporter permease [K05845, K05846]
AMOR_42820: ABC transporter ATP-binding protein [K05847; EC 7.6.2.9]
AMOR_06270: sugar ABC transporter ATP-binding protein [K10111; EC 7.5.2.-]
AMOR_44630: sugar ABC transporter ATP-binding protein [K10111; EC 7.5.2.-]
AMOR_04190: ABC transporter ATP-binding protein [K10112; EC 7.5.2.-]
AMOR_04200: ABC transporter ATP-binding protein [K10112; EC 7.5.2.-]
AMOR_22420: glycerol-3-phosphate ABC transporter ATP-binding protein [K10112; EC 7.5.2.-]
ugpC (AMOR_31180): sn-glycerol-3-phosphate import ATP-binding protein UgpC [K10112; EC 7.5.2.-]
AMOR_22390: cyclodextrin transporter permease [K15772]
AMOR_06240: maltose ABC transporter substrate-binding protein [K10227]
AMOR_06250: ABC transporter permease [K10228]
AMOR_06260: mannitol ABC transporter permease [K10229]
AMOR_44600: putative ABC transporter-binding protein [K10236]
thuF (AMOR_44610): trehalose/maltose ABC transporter permease [K10237]
thuG (AMOR_44620): sugar ABC transporter permease [K10238]
AMOR_01950: xylose ABC transporter ATP-binding protein [K10548; EC 7.5.2.-]
AMOR_37440: ABC transporter substrate-binding protein [K02067]
AMOR_05210: hypothetical protein [K02067]
AMOR_13430: paraquat-inducible protein B [K02067]
AMOR_56940: hypothetical protein [K02067]
AMOR_56960: ABC transporter permease [K02066]
AMOR_05190: glycoprotein endopeptidase metalloprotease [K02066]
AMOR_13450: hypothetical protein [K02066]
AMOR_37460: sulfate transporter [K02066]
AMOR_56950: ABC transporter ATP-binding protein [K02065]
AMOR_05200: ABC transporter ATP-binding protein [K02065]
AMOR_13440: polyamine ABC transporter ATP-binding protein [K02065]
AMOR_37450: ABC transporter ATP-binding protein [K02065]
AMOR_02770: BMP family ABC transporter substrate-binding protein [K07335]
AMOR_02750: ABC transporter permease [K23535]
AMOR_02760: ABC transporter permease [K23536]
AMOR_02740: ABC transporter ATP-binding protein [K23537]
AMOR_19740: sugar ABC transporter substrate-binding protein [K17315]
AMOR_47310: ABC transporter substrate-binding protein [K17315]
AMOR_19730: hypothetical protein [K17316]
AMOR_47300: sugar ABC transporter permease [K17316]
AMOR_19720: sugar ABC transporter permease [K17317]
AMOR_47290: ABC transporter permease [K17317]
rbsB (AMOR_02450): D-ribose ABC transporter substrate-binding protein [K10439]
AMOR_02940: ribose ABC transporter substrate-binding protein [K10439]
AMOR_18860: ABC transporter substrate-binding protein [K10439]
AMOR_44260: ribose ABC transporter [K10439]
rbsC (AMOR_02440): ribose ABC transporter permease [K10440]
AMOR_02920: ABC transporter permease [K10440]
AMOR_18850: ABC transporter permease [K10440]
AMOR_44040: ribose ABC transporter permease [K10440]
AMOR_44280: ribose ABC transporter permease [K10440]
AMOR_02430: ABC transporter ATP-binding protein [K10441; EC 7.5.2.7]
AMOR_02930: sugar ABC transporter ATP-binding protein [K10441; EC 7.5.2.7]
rbsA_1 (AMOR_18840): ribose import ATP-binding protein RbsA [K10441; EC 7.5.2.7]
AMOR_44270: ribose ABC transporter [K10441; EC 7.5.2.7]
rbsD (AMOR_02420): D-ribose pyranase [K06726; EC 5.4.99.62]
AMOR_01960: D-xylose ABC transporter substrate-binding protein [K10543]
AMOR_01940: xylose ABC transporter permease [K10544]
AMOR_04240: sugar ABC transporter substrate-binding protein [K10552]
AMOR_04250: ABC transporter permease [K10553]
AMOR_04260: ABC transporter ATP-binding protein [K10554]
rbsA_2 (AMOR_44030): ribose import ATP-binding protein RbsA [K10562; EC 7.5.2.-]
AMOR_30010: phosphate-binding protein [K02040]
AMOR_30020: phosphate transport system permease protein [K02037]
AMOR_30030: phosphate transport system permease protein PstA [K02038]
pstB (AMOR_30040): phosphate import ATP-binding protein PstB [K02036; EC 7.3.2.1]
AMOR_22220: putative selenate ABC transporter substrate-binding protein [K02044]
AMOR_22210: hypothetical protein [K02042]
AMOR_22200: hypothetical protein [K02041; EC 7.3.2.2]
AMOR_03030: leu/ile/val-binding protein [K01999]
AMOR_06560: branched-chain amino acid ABC transporter substrate-binding protein [K01999]
AMOR_17420: ABC transporter permease [K01999]
AMOR_23980: ethanolamine utilization protein EutJ [K01999]
AMOR_44740: branched-chain amino acid ABC transporter substrate-binding protein [K01999]
AMOR_03040: branched-chain amino acid ABC transporter permease [K01997]
AMOR_06570: branched-chain amino acid ABC transporter permease [K01997]
AMOR_17410: branched-chain amino acid ABC transporter permease [K01997]
AMOR_23970: branched-chain amino acid ABC transporter permease [K01997]
AMOR_03050: hypothetical protein [K01995]
AMOR_06580: branched-chain amino acid ABC transporter permease [K01998]
AMOR_17400: branched-chain amino acid ABC transporter permease [K01998]
AMOR_23960: branched-chain amino acid ABC transporter permease [K01998]
AMOR_06590: ABC transporter ATP-binding protein [K01995]
AMOR_17440: ABC transporter ATP-binding protein [K01995]
AMOR_23950: ABC transporter ATP-binding protein [K01995]
AMOR_44900: ABC transporter ATP-binding protein [K01995]
livF (AMOR_03060): ABC transporter ATP-binding protein [K01996]
AMOR_06600: ABC transporter ATP-binding protein [K01996]
AMOR_17430: ABC transporter ATP-binding protein [K01996]
AMOR_23940: ABC transporter ATP-binding protein [K01996]
AMOR_44910: ABC transporter ATP-binding protein [K01996]
AMOR_14900: branched-chain amino acid ABC transporter permease [K11960]
AMOR_14890: branched-chain amino acid ABC transporter permease [K11961]
AMOR_14880: ABC transporter ATP-binding protein [K11962]
AMOR_14870: ABC transporter ATP-binding protein [K11963]
AMOR_08070: cobalt ABC transporter [K02006]
AMOR_07030: hypothetical protein [K09691; EC 7.5.2.14]
lolD2 (AMOR_00210): lipoprotein-releasing system ATP-binding protein LolD 2 [K09810; EC 7.6.2.-]
lolD (AMOR_10490): lipoprotein-releasing system ATP-binding protein LolD [K09810; EC 7.6.2.-]
lptB (AMOR_22780): ABC transporter ATP-binding protein [K06861; EC 7.5.2.5]
ftsE (AMOR_33180): cell division ATP-binding protein FtsE [K09812]

Name of this pathway: ABC transporters - Anaeromyxobacter oryzae
KEGG pathway aory02010
Class: Environmental Information Processing > Membrane transport

The ATP-binding cassette (ABC) transporters form one of the largest known protein families, and are widespread in bacteria, archaea, and eukaryotes. They couple ATP hydrolysis to active transport of a wide variety of substrates such as ions, sugars, lipids, sterols, peptides, proteins, and drugs. The structure of a prokaryotic ABC transporter usually consists of three components; typically two integral membrane proteins each having six transmembrane segments, two peripheral proteins that bind and hydrolyze ATP, and a periplasmic (or lipoprotein) substrate-binding protein. Many of the genes for the three components form operons as in fact observed in many bacterial and archaeal genomes. On the other hand, in a typical eukaryotic ABC transporter, the membrane spanning protein and the ATP-binding protein are fused, forming a multi-domain protein with the membrane-spanning domain (MSD) and the nucleotide-binding domain (NBD).
